Wybutosine-tRNA(Phe) biosynthesis in Gossypium darwinii

Class: tRNA modification. Proteins placed by automatic annotation (unreviewed entries).

Member: tRNA 4-demethylwyosine synthase (AdoMet-dependent) (EC 4.1.3.44). Genes: ES288_D01G135300v1 (A0A5D2DPL8), ES288_A01G128800v1 (A0A5D2HKP3)
  N(1)-methylguanosine(37) in tRNA(Phe) + pyruvate + S-adenosyl-L-methionine = 4-demethylwyosine(37) in tRNA(Phe) + 5'-deoxyadenosine + L-methionine + CO2 + H2O [RHEA:36347]
Member: tRNA(Phe) (4-demethylwyosine(37)-C(7)) aminocarboxypropyltransferase (EC 2.5.1.114). Genes: ES288_D05G189000v1 (A0A5D2CL15), ES288_A05G182400v1 (A0A5D2GHF8)
  4-demethylwyosine(37) in tRNA(Phe) + S-adenosyl-L-methionine = 4-demethyl-7-[(3S)-3-amino-3-carboxypropyl]wyosine(37) in tRNA(Phe) + S-methyl-5'-thioadenosine + H(+) [RHEA:36355]
Member: tRNA(Phe) 7-[(3-amino-3-carboxypropyl)-4-demethylwyosine(37)-N(4)]-methyltransferase (EC 2.1.1.282); tRNA(Phe) (4-demethylwyosine(37)-C(7)) aminocarboxypropyltransferase (EC 2.5.1.114). Genes: ES288_D05G189000v1 (A0A5D2CL42), ES288_A05G182400v1 (A0A5D2GGR7)
  4-demethyl-7-[(3S)-3-amino-3-carboxypropyl]wyosine(37) in tRNA(Phe) + S-adenosyl-L-methionine = 7-[(3S)-3-amino-3-carboxypropyl]wyosine(37) in tRNA(Phe) + S-adenosyl-L-homocysteine + H(+) [RHEA:36635]
  4-demethylwyosine(37) in tRNA(Phe) + S-adenosyl-L-methionine = 4-demethyl-7-[(3S)-3-amino-3-carboxypropyl]wyosine(37) in tRNA(Phe) + S-methyl-5'-thioadenosine + H(+) [RHEA:36355]
